Ethanolamine degradation in Marinomonas profundi

Class: Amine and polyamine degradation. Proteins placed by automatic annotation (unreviewed entries).

Member: ethanolamine ammonia-lyase (EC 4.3.1.7). Genes: eutC (HGG82_14855, A0A847R4G6), eutB (HGG82_14860, A0A847RA13)
  ethanolamine = acetaldehyde + NH4(+) [RHEA:15313]
